Tryptophan metabolism - Algimonas porphyrae
KEGG pathway apop00380
Organism: Algimonas porphyrae (Prokaryotes > Bacteria > Alphaproteobacteria > Algimonas)
Genes are placed on KEGG's reference pathway by orthology. The organism may not use every step.
Only part of this genome's gene assignments is listed here.
Class: Metabolism > Amino acid metabolism

[Reactions]
* 3-Hydroxyanthranilate => Cinnavalininate. 2 3-Hydroxyanthranilate + 4 Oxygen <=> Cinnavalininate + 2 Superoxide + 2 Hydrogen peroxide + 2 H+ (R02670, EC 1.11.1.21). Catalysed by catalase-peroxidase: katG (AB6B39_04195).
* (Indol-3-yl)acetamide => Indole-3-acetate. (Indol-3-yl)acetamide + H2O <=> Indole-3-acetate + Ammonia (R03096, EC 3.5.1.4). Catalysed by amidase: AB6B39_02170.
* 3-Hydroxykynurenamine => 4,8-Dihydroxyquinoline. 3-Hydroxykynurenamine + Oxygen <=> 4,8-Dihydroxyquinoline + Ammonia + Hydrogen peroxide (R04907, EC 1.4.3.4). Catalysed by monoamine oxidase: AB6B39_10780.
* 2-Oxoadipate => Glutaryl-CoA. 2-Oxoadipate + CoA + NAD+ <=> Glutaryl-CoA + CO2 + NADH + H+ (R01933, EC 1.2.1.-). Catalysed by dihydrolipoyl dehydrogenase: lpdA (AB6B39_07930), lpdA (AB6B39_13720); 2-oxoglutarate dehydrogenase E2 component (dihydrolipoamide succinyltransferase): odhB (AB6B39_13470).
* Crotonoyl-CoA => (S)-3-Hydroxybutanoyl-CoA. (S)-3-Hydroxybutanoyl-CoA <=> Crotonoyl-CoA + H2O (R03026, EC 4.2.1.17). Catalysed by enoyl-CoA hydratase: AB6B39_15385.
* Acetoacetyl-CoA => Acetyl-CoA. 2 Acetyl-CoA <=> CoA + Acetoacetyl-CoA (R00238, EC 2.3.1.9). Catalysed by acetyl-CoA C-acetyltransferase: AB6B39_15310.
* 5-Hydroxykynurenamine => 4,6-Dihydroxyquinoline. 5-Hydroxykynurenamine + H2O + Oxygen <=> 4,6-Dihydroxyquinoline + Ammonia + Hydrogen peroxide + H2O (R04908, EC 1.4.3.4). Catalysed by monoamine oxidase: AB6B39_10780.
* Serotonin => 5-Hydroxyindoleacetaldehyde. Serotonin + H2O + Oxygen <=> 5-Hydroxyindoleacetaldehyde + Ammonia + Hydrogen peroxide (R02908, EC 1.4.3.4). Catalysed by monoamine oxidase: AB6B39_10780.
* Tryptamine => Indole-3-acetaldehyde. Tryptamine + H2O + Oxygen <=> Indole-3-acetaldehyde + Ammonia + Hydrogen peroxide (R02173, EC 1.4.3.4). Catalysed by monoamine oxidase: AB6B39_10780.
